Regulon: Gorai.005G015900 targets
Species: Gossypium raimondii
Database: PlantRegMap
Method: promoter scan with the factor's binding motif, no further support

Genes with the motif in their promoter (482):
Gorai.008G088700, Gorai.012G151600, Gorai.010G071500, Gorai.002G268700, Gorai.001G204700, Gorai.004G219100, Gorai.001G186900, Gorai.N024700, Gorai.009G059700, Gorai.003G103500, Gorai.010G132500, Gorai.004G238800, Gorai.007G135200, Gorai.010G040900, Gorai.001G123300, Gorai.006G063200, Gorai.005G086400, Gorai.012G100700, Gorai.007G047400, Gorai.012G046800, Gorai.013G180900, Gorai.004G231300, Gorai.009G072900, Gorai.007G144700, Gorai.011G017900,
Gorai.002G079700, Gorai.003G064400, Gorai.009G282700, Gorai.009G257900, Gorai.001G162100, Gorai.010G083000, Gorai.003G163900, Gorai.002G132900, Gorai.005G266300, Gorai.005G099200, Gorai.003G088200, Gorai.008G114900, Gorai.012G079300, Gorai.011G039900, Gorai.006G011500, Gorai.008G004200, Gorai.005G023700, Gorai.004G125900, Gorai.007G235200, Gorai.013G178900, Gorai.012G048300, Gorai.004G032000, Gorai.010G032200, Gorai.006G059000, Gorai.008G021200,
Gorai.002G134000, Gorai.010G017300, Gorai.009G220800, Gorai.004G073300, Gorai.010G190100, Gorai.008G010000, Gorai.012G059700, Gorai.006G174000, Gorai.009G080300, Gorai.007G341000, Gorai.002G240200, Gorai.009G445200, Gorai.007G051900, Gorai.008G242800, Gorai.005G176500, Gorai.010G053100, Gorai.007G033900, Gorai.006G061800, Gorai.007G173000, Gorai.005G245700, Gorai.001G049000, Gorai.013G121600, Gorai.004G160800, Gorai.005G095400, Gorai.010G068900,
Gorai.004G135700, Gorai.008G007900, Gorai.006G161200, Gorai.006G103500, Gorai.002G199100, Gorai.005G077500, Gorai.007G086500, Gorai.013G213700, Gorai.007G000700, Gorai.011G054000, Gorai.013G230400, Gorai.004G259300, Gorai.001G103500, Gorai.005G099400, Gorai.013G023600, Gorai.005G091500, Gorai.009G161800, Gorai.004G195700, Gorai.007G162900, Gorai.003G153600, Gorai.004G046100, Gorai.010G150100, Gorai.012G046400, Gorai.010G235000, Gorai.003G123700,
Gorai.004G157700, Gorai.004G253800, Gorai.008G064700, Gorai.007G060000, Gorai.003G109400, Gorai.002G221600, Gorai.009G397200, Gorai.008G142800, Gorai.002G255900, Gorai.007G166100, Gorai.005G269100, Gorai.007G159900, Gorai.009G269100, Gorai.004G097700, Gorai.012G010500, Gorai.013G015300, Gorai.006G143200, Gorai.007G366300, Gorai.006G031200, Gorai.003G023200, Gorai.009G009700, Gorai.013G092800, Gorai.007G249900, Gorai.003G126300, Gorai.008G186500,
Gorai.003G104100, Gorai.009G200000, Gorai.005G213100, Gorai.010G023500, Gorai.007G010100, Gorai.009G221300, Gorai.004G043000, Gorai.009G408300, Gorai.008G062700, Gorai.009G094600, Gorai.008G191600, Gorai.008G175800, Gorai.009G249100, Gorai.001G183700, Gorai.011G046200, Gorai.010G156500, Gorai.013G055400, Gorai.003G060200, Gorai.009G387400, Gorai.005G238000, Gorai.006G075000, Gorai.001G172100, Gorai.011G264700, Gorai.009G179700, Gorai.007G346900,
Gorai.004G015900, Gorai.005G206000, Gorai.008G031900, Gorai.004G294000, Gorai.N025500, Gorai.011G171200, Gorai.010G082000, Gorai.006G058600, Gorai.010G189400, Gorai.008G044700, Gorai.005G134800, Gorai.012G067200, Gorai.005G093100, Gorai.012G178400, Gorai.005G086700, Gorai.010G224600, Gorai.002G099700, Gorai.009G404300, Gorai.010G225800, Gorai.007G046600, Gorai.007G143500, Gorai.006G264400, Gorai.004G140100, Gorai.012G033500, Gorai.012G087700,
Gorai.007G055600, Gorai.004G242600, Gorai.005G259600, Gorai.009G179400, Gorai.002G254900, Gorai.009G143600, Gorai.009G000900, Gorai.008G097500, Gorai.001G034200, Gorai.004G186900, Gorai.005G037700, Gorai.007G230200, Gorai.007G122600, Gorai.006G082500, Gorai.010G025400, Gorai.006G134300, Gorai.008G224200, Gorai.012G156900, Gorai.004G188200, Gorai.007G159700, Gorai.006G079800, Gorai.007G334600, Gorai.004G193700, Gorai.001G269400, Gorai.002G096900,
Gorai.008G079600, Gorai.001G183400, Gorai.003G021100, Gorai.004G001100, Gorai.001G063200, Gorai.003G068500, Gorai.001G039100, Gorai.009G193500, Gorai.010G185600, Gorai.005G210800, Gorai.008G245600, Gorai.007G136900, Gorai.010G180000, Gorai.013G020500, Gorai.001G042100, Gorai.006G215800, Gorai.001G027800, Gorai.011G284900, Gorai.009G344900, Gorai.003G015800, Gorai.001G168900, Gorai.010G145300, Gorai.005G086800, Gorai.001G152400, Gorai.005G111300,
Gorai.001G134500, Gorai.004G177500, Gorai.010G041500, Gorai.010G087700, Gorai.012G072200, Gorai.011G039300, Gorai.012G113500, Gorai.003G053500, Gorai.003G086300, Gorai.003G064300, Gorai.005G065500, Gorai.006G076200, Gorai.004G140900, Gorai.009G117100, Gorai.013G057100, Gorai.013G086700, Gorai.001G153100, Gorai.013G027600, Gorai.004G104100, Gorai.013G010900, Gorai.008G011600, Gorai.008G175400, Gorai.002G124500, Gorai.002G176200, Gorai.007G292600,
Gorai.004G068200, Gorai.001G125300, Gorai.009G276000, Gorai.011G120100, Gorai.012G142700, Gorai.002G163000, Gorai.002G160300, Gorai.005G177700, Gorai.011G224800, Gorai.004G194700, Gorai.009G235300, Gorai.010G227400, Gorai.013G272600, Gorai.001G215000, Gorai.010G041100, Gorai.004G276100, Gorai.001G181500, Gorai.012G127500, Gorai.013G109700, Gorai.005G009400, Gorai.010G141600, Gorai.010G171000, Gorai.009G369100, Gorai.005G269200, Gorai.010G163900,
Gorai.002G123200, Gorai.013G208600, Gorai.010G029200, Gorai.010G054300, Gorai.002G130700, Gorai.002G112800, Gorai.009G404200, Gorai.009G201600, Gorai.004G030600, Gorai.011G048900, Gorai.002G059700, Gorai.011G012700, Gorai.013G231800, Gorai.004G031100, Gorai.011G132100, Gorai.004G081800, Gorai.010G205300, Gorai.011G103800, Gorai.001G142900, Gorai.008G172200, Gorai.009G068400, Gorai.006G130900, Gorai.006G123600, Gorai.006G142800, Gorai.007G218100,
Gorai.005G188800, Gorai.001G231700, Gorai.002G162500, Gorai.003G134800, Gorai.010G229000, Gorai.013G005900, Gorai.013G138100, Gorai.006G236400, Gorai.003G003900, Gorai.002G192200, Gorai.008G243600, Gorai.005G208200, Gorai.002G096800, Gorai.008G247400, Gorai.004G104900, Gorai.005G221200, Gorai.010G041800, Gorai.006G274600, Gorai.008G256100, Gorai.008G002100, Gorai.007G316000, Gorai.013G179000, Gorai.005G153500, Gorai.013G260000, Gorai.008G071200,
Gorai.005G048200, Gorai.002G249900, Gorai.008G184000, Gorai.008G098600, Gorai.003G104800, Gorai.012G050500, Gorai.002G014700, Gorai.012G159800, Gorai.012G135900, Gorai.008G068900, Gorai.004G127600, Gorai.007G229700, Gorai.004G001300, Gorai.011G247100, Gorai.001G136500, Gorai.012G148600, Gorai.013G180000, Gorai.006G223600, Gorai.008G071400, Gorai.010G039700, Gorai.009G222800, Gorai.010G014400, Gorai.011G296100, Gorai.009G309500, Gorai.002G184100,
Gorai.006G203700, Gorai.003G127700, Gorai.001G149900, Gorai.004G165200, Gorai.011G050200, Gorai.011G130700, Gorai.005G240400, Gorai.011G024200, Gorai.002G012000, Gorai.011G053500, Gorai.004G123800, Gorai.004G067900, Gorai.001G170200, Gorai.011G195400, Gorai.004G072600, Gorai.002G090500, Gorai.009G324500, Gorai.004G016000, Gorai.009G373300, Gorai.009G065500, Gorai.008G052000, Gorai.013G004100, Gorai.012G115100, Gorai.013G238300, Gorai.011G294900,
Gorai.009G259200, Gorai.013G070600, Gorai.010G177400, Gorai.011G243000, Gorai.004G194200, Gorai.007G067200, Gorai.002G109700, Gorai.003G062900, Gorai.001G086000, Gorai.010G134500, Gorai.013G171700, Gorai.N010500, Gorai.011G235900, Gorai.011G130900, Gorai.013G115500, Gorai.005G094300, Gorai.012G146900, Gorai.008G087000, Gorai.011G002500, Gorai.004G033100, Gorai.004G146700, Gorai.013G114400, Gorai.009G168500, Gorai.004G030700, Gorai.012G082100,
Gorai.002G152900, Gorai.006G180700, Gorai.005G055400, Gorai.012G099500, Gorai.008G075600, Gorai.009G307600, Gorai.009G184600, Gorai.011G168400, Gorai.007G111600, Gorai.004G289400, Gorai.005G069900, Gorai.008G292600, Gorai.006G201600, Gorai.004G041500, Gorai.013G023700, Gorai.010G130900, Gorai.009G045500, Gorai.013G023500, Gorai.009G226200, Gorai.006G215900, Gorai.004G133900, Gorai.013G250400, Gorai.010G180200, Gorai.002G124700, Gorai.013G138000,
Gorai.012G074900, Gorai.005G105600, Gorai.002G116900, Gorai.004G194000, Gorai.013G043700, Gorai.007G250800, Gorai.008G051800, Gorai.010G008000, Gorai.011G037000, Gorai.008G063000, Gorai.007G277000, Gorai.003G162100, Gorai.005G138400, Gorai.006G157500, Gorai.010G182300, Gorai.007G008800, Gorai.006G158600, Gorai.002G201700, Gorai.010G128900, Gorai.009G226800, Gorai.005G132200, Gorai.007G121300, Gorai.011G069800, Gorai.013G028300, Gorai.002G134800,
Gorai.013G245800, Gorai.005G195400, Gorai.008G296500, Gorai.004G039300, Gorai.N026800, Gorai.006G177400, Gorai.005G141900, Gorai.004G279800, Gorai.001G223700, Gorai.008G252300, Gorai.005G152500, Gorai.N016600, Gorai.013G221100, Gorai.009G220100, Gorai.004G102300, Gorai.001G159700, Gorai.N015000, Gorai.011G245100, Gorai.009G047100, Gorai.005G009100, Gorai.002G238500, Gorai.003G125300, Gorai.006G192300, Gorai.012G155000, Gorai.007G339800,
Gorai.011G193100, Gorai.013G221500, Gorai.003G110800, Gorai.001G195800, Gorai.003G038100, Gorai.009G384300, Gorai.007G347500
